TRNA-queuosine biosynthesis in Paraburkholderia franconis

Class: tRNA modification. Proteins placed by automatic annotation (unreviewed entries).

Member: preQ1 synthase (EC 1.7.1.13). Genes: queF (GCT13_03780, A0A7X1N6S7)
  7-aminomethyl-7-carbaguanine + 2 NADP(+) = 7-cyano-7-carbaguanine + 2 NADPH + 3 H(+) [RHEA:13409]
Member: tRNA-guanosine(34) preQ1 transglycosylase (EC 2.4.2.29). Genes: tgt (GCT13_02610, A0A7X1TE40)
  7-aminomethyl-7-carbaguanine + guanosine(34) in tRNA = 7-aminomethyl-7-carbaguanosine(34) in tRNA + guanine [RHEA:24104]
Member: S-adenosylmethionine:tRNA ribosyltransferase-isomerase (EC 2.4.99.17). Genes: queA (GCT13_02605, A0A7X1TE53)
  7-aminomethyl-7-carbaguanosine(34) in tRNA + S-adenosyl-L-methionine = epoxyqueuosine(34) in tRNA + adenine + L-methionine + 2 H(+) [RHEA:32155]
Member: epoxyqueuosine reductase (EC 1.17.99.6). Genes: queG (GCT13_04595, A0A7X1N6G1)
  epoxyqueuosine(34) in tRNA + AH2 = queuosine(34) in tRNA + A + H2O [RHEA:32159]
